MapMan bin: RNA biosynthesis > transcriptional regulation > transcription factor (TCX/CPP)
Species: Dioscorea dumetorum
Database: MapMan bin assignment (PLAZA 5.0)
Identifier: 15.5.9
Parent bin: RNA biosynthesis > transcriptional regulation

Genes assigned to this bin (8):
- DDU242G0007
- DDU285G0003
- DDU509G0105
- DDU512G0362
- DDU521G0456
- DDU556G0426
- DDU587G0004
- DDU613G0087
